A KEGG organism pathway
Organism: Alienimonas californiensis (Prokaryotes > Bacteria > Planctomycetota > Alienimonas)
Projected from a reference pathway through KEGG orthologs, so not all of it need apply to this organism.

## Reactions
* Phenol => 4-Hydroxybenzoate. 4-Hydroxybenzoate <=> Phenol + CO2 (R01238, EC 4.1.1.61). Catalysed by flavin prenyltransferase: CA12_43370.
* Benzamide => Benzoate. Benzamide + H2O <=> Benzoate + Ammonia (R05590, EC 3.5.1.4). Catalysed by amidase: gatA_1 (CA12_18660).

Name of this pathway: Aminobenzoate degradation - Alienimonas californiensis
KEGG pathway acaf00627
Class: Metabolism > Xenobiotics biodegradation and metabolism
